Fatty acid beta-oxidation in Yoonia sediminilitoris

Class: Lipid metabolism. Proteins placed by automatic annotation (unreviewed entries).

Member: 3-hydroxyacyl-CoA dehydrogenase (EC 1.1.1.35). Genes: C8N45_101298 (A0A2T6KQ80), C8N45_101580 (A0A2T6KR07)
  a (3S)-3-hydroxyacyl-CoA + NAD(+) = a 3-oxoacyl-CoA + NADH + H(+) [RHEA:22432]
Other members. Genes: C8N45_105105 (A0A2T6KH93), C8N45_101570 (A0A2T6KR00)
